Tyrosine metabolism in Clostridium botulinum A3 str Loch Maree
Subsystem of AGORA2 Clostridium botulinum A3 str Loch Maree, a genome-scale metabolic model of Clostridium botulinum A3 str Loch Maree, version 2.01. It holds 10 reactions and 28 genes.

1. 2-iminoacetate synthase (2IMZS)
   S-Adenosyl-L-methionine + Nicotinamide adenine dinucleotide phosphate - reduced + L-tyrosine <=> 5-Deoxyadenosine + proton + Iminoglycine + L-methionine + Nicotinamide adenine dinucleotide phosphate + p-Cresol  (cytosol)
   Genes: 498214.7.3915.peg

2. 3, 4-Dihydroxyphenylethyleneglycol:NAD+ Oxidoreductase (34DHOXPEGOX), EC 1.1.1.1
   3,4-Dihydroxymandelaldehyde + proton + Nicotinamide adenine dinucleotide - reduced <=> 3,4-Dihydroxyphenylethyleneglycol + Nicotinamide adenine dinucleotide  (cytosol)
   Genes: WP_012343158.1 or CLK_RS01925 or WP_012344197.1

3. 5 carboxy 2 oxohept 3 enedioate decarboxylation (5C2O3EDDC), EC 4.1.1.68
   5-Carboxy-2-oxohept-3-enedioate + proton => 2-Hydroxyhepta-2-4-dienedioate + Carbon dioxide  (cytosol)
   Genes: CLK_RS11520

4. 3-Maleylpyruvate cis-trans-isomerase (MPTI)
   Maleylpyruvate <=> 3-Fumarylpyruvate  (cytosol)
   Genes: WP_012342615.1

5. phenylacetate-CoA ligase (hydroxyphenylacetate) (PACCOAL2r), EC 6.2.1.-
   4-hydroxyphenylacetate + ATP + Coenzyme A <=> AMP + 4-Hydroxyphenylacetyl-CoA + Diphosphate  (cytosol)

6. indolepyruvate ferredoxin oxidoreductase (hydroxyphenylpyvurate) (IOR3), EC 1.2.7.8
   3-(4-hydroxyphenyl)pyruvate + Coenzyme A + Oxidized ferredoxin + proton <=> Carbon dioxide + Reduced ferredoxin + 4-Hydroxyphenylacetyl-CoA  (cytosol)

7. ATP:[protein]-L-tyrosine O-phosphotransferase (receptor-type) (PTPT)
   ATP + proton + Protein tyrosine <=> Protein Tyrosine Phosphate + ADP  (cytosol)
   Genes: WP_012344787.1 or WP_012344459.1 or WP_012300824.1 or WP_041173469.1 or WP_041173500.1 or WP_041173383.1 or WP_012342491.1 or WP_012343765.1

8. Catechol O-Methyltransferase (RE2124C), EC 2.1.1.6
   S-Adenosyl-L-methionine + Tyramine => N-methyltyraminium + S-Adenosyl-L-homocysteine + proton  (cytosol)
   Genes: CLK_RS05050

9. Tyrosine Transaminase (TYRTA), EC 2.6.1.1, 2.6.1.5, 2.6.1.57, 2.6.1.9
   2-Oxoglutarate + L-tyrosine <=> 3-(4-hydroxyphenyl)pyruvate + L-glutamate  (cytosol)
   Genes: 498214.7.1227_21.peg or 498214.7.1380_16_21.peg or 498214.7.1380_16_21.peg or 498214.7.1441_21.peg or 498214.7.2381_21.peg or 498214.7.2383_21.peg or 498214.7.2404_21.peg or 498214.7.2467_21.peg or 498214.7.2689_21.peg or 498214.7.3387_21.peg or 498214.7.552_21.peg or 498214.7.783_21.peg

10. Aldehyde Oxidase Tyrosine Metabolism irreversible (r0559i)
   2,5-dihydroxybenzoate + Hydrogen peroxide + proton => Gentisate aldehyde + Water + O2  (cytosol)
   Genes: WP_012343387.1 or WP_012343724.1

Genes: 498214.7.3915.peg, WP_012343158.1, CLK_RS01925, WP_012344197.1, CLK_RS11520, WP_012342615.1, WP_012344787.1, WP_012344459.1, WP_012300824.1, WP_041173469.1, WP_041173500.1, WP_041173383.1, WP_012342491.1, WP_012343765.1, CLK_RS05050, 498214.7.1227_21.peg, 498214.7.1380_16_21.peg, 498214.7.1441_21.peg, 498214.7.2381_21.peg, 498214.7.2383_21.peg, 498214.7.2404_21.peg, 498214.7.2467_21.peg, 498214.7.2689_21.peg, 498214.7.3387_21.peg, 498214.7.552_21.peg, 498214.7.783_21.peg, WP_012343387.1, WP_012343724.1